Pathway: Other glycan degradation - Paenibacillus chitinolyticus
KEGG pathway pchi00511
Organism: Paenibacillus chitinolyticus (Prokaryotes > Bacteria > Bacilli > Paenibacillus)
The steps and any description are KEGG's general ones. This genome's genes are matched to them by orthology.
Class: Metabolism > Glycan biosynthesis and metabolism

Genes:
PC41400_05320: beta-galactosidase [K01190; EC 3.2.1.23]
PC41400_16800: glycoside hydrolase family 2 [K01190; EC 3.2.1.23]
PC41400_00970: beta-N-acetylhexosaminidase [K12373; EC 3.2.1.52]
PC41400_19405: beta-N-acetylhexosaminidase [K12373; EC 3.2.1.52]
PC41400_20505: alpha-mannosidase [K01191; EC 3.2.1.24]
PC41400_28495: alpha-mannosidase [K01191; EC 3.2.1.24]
PC41400_07625: alpha-L-fucosidase [K01206; EC 3.2.1.51]
PC41400_07650: alpha-L-fucosidase [K01206; EC 3.2.1.51]
PC41400_12345: alpha-L-fucosidase [K01206; EC 3.2.1.51]
PC41400_28760: alpha-L-fucosidase [K01206; EC 3.2.1.51]
PC41400_12385: alpha-L-fucosidase [K15923; EC 3.2.1.51]
PC41400_16065: hypothetical protein [K15923; EC 3.2.1.51]
